EMBL GEMs Porphyrobacter dokdonensis DSW 74: Fatty Acid Degradation
Organism: Porphyrobacter dokdonensis DSW 74
3 reactions and 6 genes.
The model file names no subsystems; reactions are grouped by the subsystem or pathway that their identifiers have in BiGG, VMH, KEGG or MetaCyc, so a group may be only a fragment of its pathway.

1. Acyl-CoA dehydrogenase (butanoyl-CoA), EC 1.3.99.2
   Crotonoyl-CoA + H+ + Nicotinamide adenine dinucleotide - reduced -> Butanoyl-CoA + Nicotinamide adenine dinucleotide  (cytosol)
   Genes: WP_068863600.1 or WP_068863799.1 or WP_068865335.1

2. Acyl-CoA dehydrogenase (hexanoyl-CoA), EC 1.3.1.44
   H+ + Trans-Hex-2-enoyl-CoA + Nicotinamide adenine dinucleotide - reduced -> Hexanoyl-CoA (n-C6:0CoA) + Nicotinamide adenine dinucleotide  (cytosol)
   Genes: WP_068863799.1 or WP_068865335.1

3. Fatty acid  CoA ligase  tetradecanoate
   ATP + Coenzyme A + Tetradecanoate (n-C14:0) -> AMP + Diphosphate + Tetradecanoyl-CoA (n-C14:0CoA)  (cytosol)
   Genes: WP_068863021.1 or WP_068864474.1 or WP_084440009.1